MapMan bin: Cytoskeleton organisation > actin and tubulin folding > CCT chaperonin folding complex > subunit beta (CCT2)
Species: Lactuca sativa
Database: MapMan bin assignment (PLAZA 5.0)
Identifier: 20.3.1.2
Parent bin: Cytoskeleton organisation > actin and tubulin folding > CCT chaperonin folding complex

Genes assigned to this bin (2):
- Lsat_1_v5_gn_3_23880
- Lsat_1_v5_gn_5_47521
